Taurine and hypotaurine metabolism - Lactobacillus ultunensis
KEGG pathway luu00430
Organism: Lactobacillus ultunensis (Prokaryotes > Bacteria > Bacilli > Lactobacillus)
The steps and any description are KEGG's general ones. This genome's genes are matched to them by orthology.
Class: Metabolism > Metabolism of other amino acids

## Phosphate acetyltransferase-acetate kinase pathway, acetyl-CoA => acetate (module M00579, complete in this genome)
1. Acetyl-CoA <=> Acetyl phosphate. Acetyl-CoA + Orthophosphate <=> CoA + Acetyl phosphate (R00230, EC 2.3.1.8). Catalysed by phosphate acetyltransferase: pta (H4B44_07645).
2. Acetyl phosphate <=> Acetate. ATP + Acetate <=> ADP + Acetyl phosphate (R00315, EC 2.7.2.1). Catalysed by acetate kinase: H4B44_07480, H4B44_08965, H4B44_10155.

## Modules complete in this genome
Phosphate acetyltransferase-acetate kinase pathway, acetyl-CoA => acetate (M00579)
